Bacterial invasion of epithelial cells - Rhopilema esculentum
KEGG pathway res05100
Organism: Rhopilema esculentum (Eukaryotes > Animals > other Eumetazoa > Cnidarians)
The steps and any description are KEGG's general ones. This genome's genes are matched to them by orthology.
Only part of this genome's gene assignments is listed here.
Class: Human Diseases > Infectious disease: bacterial

Interactions and regulation (reference wiring, genes placed by orthology):
  135681341 [CTNNB1] is linked to 135695906 [CTNNA] (relation type not given).
  135681230 [CTTN] activates 135693435 [DNM1_3].
  135682801 [ITGA5]/135682273 [ITGB1]/135684704 [ITGB1] activates 135686895 [ILK].
  135686895 [ILK] phosphorylates 135683990 [PXN].
  135683990 [PXN] activates 135691582 [ACTB_G1]/135691782 [ACTB_G1]/135692991 [ACTB_G1].
  135694922 [PIK3R1_2_3]/135681870 [PIK3CA_B_D] activates 135688349 [CDC42].
  135680898 [CRK] activates 135695901 [DOCK1].
  135695901 [DOCK1] activates 135691639 [RAC1].
  135691367 [ELMO2] activates 135695901 [DOCK1].
  135693454 [ACTR2] group (135693454 [ACTR2], 135681712 [ACTR3], 135693206 [ARPC5], 135690567 [ARPC4], 135683212 [ARPC3], 135691697 [ARPC1A_B], 135682123 [ARPC2]) activates 135691582 [ACTB_G1]/135691782 [ACTB_G1]/135692991 [ACTB_G1].
  135692385 [RHOA] activates 135691582 [ACTB_G1]/135691782 [ACTB_G1]/135692991 [ACTB_G1].
  135696809 [VCL] activates 135691582 [ACTB_G1]/135691782 [ACTB_G1]/135692991 [ACTB_G1].

Genes:
  135681870: phosphatidylinositol 4,5-bisphosphate 3-kinase catalytic subunit beta isoform-like [K00922; EC 2.7.1.153]
  135693435: dynamin-1-like [K01528; EC 3.6.5.5]
  135681341: catenin beta 1 [K02105]
  135694922: phosphatidylinositol 3-kinase regulatory subunit alpha-like [K02649]
  135691639: ras-related C3 botulinum toxin substrate 1 [K04392]
  135688349: cdc42 homolog [K04393]
  135680898: C-crk adapter molecule crk [K04438]
  135692385: ras-like GTP-binding protein RHO [K04513]
  135693106: clathrin light chain B-like [K04645]
  135683600: clathrin heavy chain 1-like [K04646]
  135684527: E3 ubiquitin-protein ligase CBL-like [K04707; EC 2.3.2.27]
  135695906: catenin alpha [K05691]
  135691582: actin, cytoplasmic [K05692]
  135691782: actin, non-muscle 6.2 [K05692]
  135692991: actin, cytoplasmic [K05692]
  135696809: vinculin [K05700]
  135682273: integrin beta-PS-like [K05719]
  135684704: integrin beta-1-like [K05719]
  135688737: focal adhesion kinase 1-like isoform X1 [K05725; EC 2.7.10.2]
  135693206: actin-related protein 2\/3 complex subunit 5-C-like [K05754]
  135690567: actin-related protein 2\/3 complex subunit 4 [K05755]
  135683212: actin-related protein 2\/3 complex subunit 3-A-like [K05756]
  135691697: actin-related protein 2\/3 complex subunit 1A-like [K05757]
  135682123: actin-related protein 2\/3 complex subunit 2-like [K05758]
  135683990: paxillin [K05760]
  135681230: src substrate cortactin-like isoform X1 [K06106]
  135686895: integrin-linked protein kinase-like isoform X1 [K06272; EC 2.7.11.1]
  135682801: integrin alpha 5 [K06484]
  135695901: dedicator of cytokinesis protein 1-like [K13708]
  135692327: mitotic spindle assembly checkpoint protein MAD2B-like [K13728]
  135686852: septin 6/8/11 [K16939]
  135683587: septin-1-like [K16942]
  135683904: septin-2-like isoform X1 [K16942]
  135693454: actin-related protein 2 [K17260]
  135681712: actin-related protein 3-A-like [K18584]
  135691367: engulfment and cell motility protein 2 [K18985]
